Organism: Allium sativum
Source: MapMan bin assignment (PLAZA 5.0)

Genes assigned to this bin (4):
Asa7G04533, Asa5G04036, Asa5G03340, Asa6G00853

MapMan bin: RNA biosynthesis > transcriptional regulation > transcription factor (ARID)
Identifier: 15.5.25
Parent bin: RNA biosynthesis > transcriptional regulation
